# Galactose metabolism - Erysipelothrix piscisicarius
KEGG pathway eri00052
Organism: Erysipelothrix piscisicarius (Prokaryotes > Bacteria > other Bacillota > Erysipelothrix)
Projected from a reference pathway through KEGG orthologs, so not all of it need apply to this organism.
Class: Metabolism > Carbohydrate metabolism

[Galactose degradation, Leloir pathway, galactose => alpha-D-glucose-1P (module M00632, partly present)]
1. D-Galactose <=> alpha-D-Galactose (R10619, EC 5.1.3.3). Catalysed by aldose 1-epimerase: EEI45_04750.
2. alpha-D-Galactose => alpha-D-Galactose 1-phosphate. ATP + alpha-D-Galactose <=> ADP + alpha-D-Galactose 1-phosphate (R01092, EC 2.7.1.6). Catalysed by galactokinase: EEI45_04745.
3. alpha-D-Galactose 1-phosphate + UDP-glucose <=> UDP-alpha-D-galactose + D-Glucose 1-phosphate. Reaction R00955. No gene is listed for this step.
4. UDP-alpha-D-galactose <=> UDP-glucose. UDP-glucose <=> UDP-alpha-D-galactose (R00291, EC 5.1.3.2). Catalysed by UDP-glucose 4-epimerase: galE (EEI45_00175).

[Further reactions]
D-Tagatose 6-phosphate <=> D-Tagatose 1,6-bisphosphate. D-Tagatose 6-phosphate + ATP <=> D-Tagatose 1,6-bisphosphate + ADP (R03236, EC 2.7.1.11). Catalysed by 6-phosphofructokinase 1: pfkA (EEI45_05115); ATP-dependent phosphofructokinase / diphosphate-dependent phosphofructokinase: EEI45_04910.
D-Tagatose 1,6-bisphosphate <=> Glycerone phosphate + D-Glyceraldehyde 3-phosphate (R01069, EC 4.1.2.40). Catalysed by D-tagatose-1,6-bisphosphate aldolase subunit GatZ/KbaZ: EEI45_03295.
D-Tagatose 6-phosphate <=> D-Tagatose 1,6-bisphosphate. CTP + D-Tagatose 6-phosphate <=> CDP + D-Tagatose 1,6-bisphosphate (R03237, EC 2.7.1.11). Catalysed by 6-phosphofructokinase 1: pfkA.
D-Tagatose 6-phosphate <=> D-Tagatose 1,6-bisphosphate. UTP + D-Tagatose 6-phosphate <=> UDP + D-Tagatose 1,6-bisphosphate (R03238, EC 2.7.1.11). Catalysed by 6-phosphofructokinase 1: pfkA.
D-Tagatose 6-phosphate <=> D-Tagatose 1,6-bisphosphate. ITP + D-Tagatose 6-phosphate <=> IDP + D-Tagatose 1,6-bisphosphate (R03239, EC 2.7.1.11). Catalysed by 6-phosphofructokinase 1: pfkA.
Galactitol => Galactitol 1-phosphate. Galactitol + Protein N(pi)-phospho-L-histidine <=> Galactitol 1-phosphate + Protein histidine (R05570, EC 2.7.1.200). Catalysed by galactitol PTS system EIIA component: EEI45_00935; galactitol PTS system EIIB component: EEI45_00930; galactitol PTS system EIIC component: EEI45_00940.
alpha-D-Glucose <=> alpha-D-Glucose 6-phosphate. ATP + alpha-D-Glucose <=> ADP + alpha-D-Glucose 6-phosphate (R01786, EC 2.7.1.2). Catalysed by glucokinase: EEI45_05125, EEI45_03155.
D-Glucose 1-phosphate <=> alpha-D-Glucose 6-phosphate (R00959, EC 5.4.2.2). Catalysed by phosphoglucomutase: EEI45_02290.
N-Acetyl-D-galactosamine => N-Acetyl-D-galactosamine 6-phosphate. N-Acetyl-D-galactosamine + Protein N(pi)-phospho-L-histidine <=> N-Acetyl-D-galactosamine 6-phosphate + Protein histidine (R08366, EC 2.7.1.-). Catalysed by N-acetylgalactosamine PTS system EIIA component: EEI45_07580, EEI45_03325; N-acetylgalactosamine PTS system EIIB component: EEI45_03315; N-acetylgalactosamine PTS system EIIC component: EEI45_03310, EEI45_04060; N-acetylgalactosamine PTS system EIID component: EEI45_03305, EEI45_04065.
D-Galactosamine 6-phosphate => D-Tagatose 6-phosphate. D-Galactosamine 6-phosphate + H2O <=> D-Tagatose 6-phosphate + Ammonia (R08365, EC 3.5.99.-). Catalysed by D-galactosamine 6-phosphate deaminase/isomerase: EEI45_03330.
D-Galactosamine => D-Galactosamine 6-phosphate. D-Galactosamine + Protein N(pi)-phospho-L-histidine <=> D-Galactosamine 6-phosphate + Protein histidine (R08367, EC 2.7.1.-). Catalysed by N-acetylgalactosamine PTS system EIIA component: EEI45_07580, EEI45_03325.
